MapMan bin: Cell cycle organisation > mitosis and meiosis > meiotic recombination > meiotic crossover > FIGL1-FLIP meiotic crossover regulator complex
Species: Chara braunii
Database: MapMan bin assignment (PLAZA 5.0)
Identifier: 13.3.5.5.5
Parent bin: Cell cycle organisation > mitosis and meiosis > meiotic recombination > meiotic crossover
Child terms with annotated genes: Cell cycle organisation > mitosis and meiosis > meiotic recombination > meiotic crossover > FIGL1-FLIP meiotic crossover regulator complex > ATPase component FIGL1 (1); Cell cycle organisation > mitosis and meiosis > meiotic recombination > meiotic crossover > FIGL1-FLIP meiotic crossover regulator complex > component FLIP (1)

Cell cycle organisation > mitosis and meiosis > meiotic recombination > meiotic crossover > FIGL1-FLIP meiotic crossover regulator complex > ATPase component FIGL1 (1):
CBR_g26520

Cell cycle organisation > mitosis and meiosis > meiotic recombination > meiotic crossover > FIGL1-FLIP meiotic crossover regulator complex > component FLIP (1):
CBR_g61877
